Ethylene biosynthesis and signaling

Organism: Citrus sinensis
Source: Plant Reactome R-CSI-5225808

Inferred computationally, by protein orthology, from the curated rice pathway; names of forms and residue numbers follow that pathway's proteins.

Part of: Hormone signaling, transport, and metabolism
Contains the pathways:
- Ethylene biosynthesis from methionine
- Ethylene mediated signaling

Genes (sub-pathways included) (27): orange1.1g004510m, orange1.1g006508m, orange1.1g006513m, orange1.1g007463m, orange1.1g011570m, orange1.1g011801m, orange1.1g015873m, orange1.1g016192m, orange1.1g016215m, orange1.1g016575m, orange1.1g016843m, orange1.1g016895m, orange1.1g018920m, orange1.1g020953m, orange1.1g021002m, orange1.1g023985m, orange1.1g024020m, orange1.1g026305m, orange1.1g027317m, orange1.1g028566m, orange1.1g037587m, orange1.1g043923m, orange1.1g044516m, orange1.1g044843m, orange1.1g044938m, orange1.1g045358m, orange1.1g046900m